TRNA-queuosine biosynthesis in Pseudolactococcus insecticola

Class: tRNA modification. Proteins placed by automatic annotation (unreviewed entries).

Member: tRNA-guanosine(34) preQ1 transglycosylase (EC 2.4.2.29). Genes: tgt (Hs20B_00120, A0A6A0B5P8)
  7-aminomethyl-7-carbaguanine + guanosine(34) in tRNA = 7-aminomethyl-7-carbaguanosine(34) in tRNA + guanine [RHEA:24104]
Member: S-adenosylmethionine:tRNA ribosyltransferase-isomerase (EC 2.4.99.17). Genes: queA (Hs20B_05420, A0A6A0B757)
  7-aminomethyl-7-carbaguanosine(34) in tRNA + S-adenosyl-L-methionine = epoxyqueuosine(34) in tRNA + adenine + L-methionine + 2 H(+) [RHEA:32155]
